Organism: Rhizobacter terrae. Proteins placed by automatic annotation (unreviewed entries).

Sub-pathway: glycolate from 2-phosphoglycolate
Step 1 of 1: phosphoglycolate phosphatase (EC 3.1.3.18). Genes: gph (DZC73_11510, A0A3N7IZ18)
  2-phosphoglycolate + H2O = glycolate + phosphate [RHEA:14369]

Pathway: glycolate biosynthesis (organic acid metabolism) in Rhizobacter terrae.
